Association of TriC/CCT with target proteins during biosynthesis

Organism: Mus musculus
Source: Reactome R-MMU-390471

Inferred computationally, by protein orthology, from the curated human pathway; names of forms and residue numbers follow that pathway's proteins.

References, PMID: 19011634

Parent pathway: Chaperonin-mediated protein folding

Steps:

(1) Association of CCT/TriC with sphingosine kinase 1
Reaction: SPHK1 + CCT/TRiC:ADP => CCT/TRiC:ADP:Sphingosine kinase 1
Location: cytosol
Where:
  CCT/TRiC:ADP = complex of CCT5, CCT7, CCT4, CCT3, CCT2, TCP1, 8 ADP, CCT8, CCT6
  CCT6 = any of CCT6A, CCT6B
  CCT/TRiC:ADP:Sphingosine kinase 1 = complex of SPHK1, CCT/TRiC:ADP
References, PMID: 18775504

Members (10): Cct2, Cct3, Cct4, Cct5, Cct6a, Cct6b, Cct7, Cct8, Sphk1, Tcp1